Pathway: Monobactam biosynthesis - Streptomyces argyrophylli
KEGG pathway sarg00261
Organism: Streptomyces argyrophylli (Prokaryotes > Bacteria > Actinomycetota > Streptomyces)
Genes are placed on KEGG's reference pathway by orthology. The organism may not use every step.
Class: Metabolism > Biosynthesis of other secondary metabolites

Monobactams are beta-lactam antibiotics containing a monocyclic beta-lactam nucleus, which is structurally different from penicillin and cephalosporin core structures with another fused ring. This diagram shows biosynthesis of nocardicin A, a naturally occurring monobactam, via the pentapeptide formed by condensation of L-4-hydroxyphenylglycine (L-pHPG), L-arginine and L-serine. Other naturally occurring monobactams are also shown but the biosynthetic pathway is not yet fully characterized. Sulfazecin and other 3-aminomonobactamic acid derivatives are derived from serine or threonine, and tabtoxinine-beta-lactam is a phytotoxin. Aztreonam, a synthetic monobactam originally isolated as SQ 26,180 from Chromobacterium violaceum, is the first clinically used monobactam.

## Reactions
* L-4-Hydroxyphenylglycine + L-Arginine + L-Serine => Nocardicin G. 5 ATP + 3 L-4-Hydroxyphenylglycine + L-Arginine + L-Serine + H2O <=> 5 AMP + 5 Diphosphate + Nocardicin G + L-4-Hydroxyphenylglycyl-L-arginine (R10880). Catalysed by MbtH protein: HKX69_02600, HKX69_08245, HKX69_13405.
* L-Aspartate => 4-Phospho-L-aspartate. ATP + L-Aspartate <=> ADP + 4-Phospho-L-aspartate (R00480, EC 2.7.2.4). Catalysed by aspartate kinase: HKX69_16085.
* Sulfate => Adenylyl sulfate. ATP + Sulfate <=> Diphosphate + Adenylyl sulfate (R00529, EC 2.7.7.4). Catalysed by sulfate adenylyltransferase subunit 1: HKX69_07150; sulfate adenylyltransferase subunit 2: cysD (HKX69_07145).
* Pyruvate + L-Aspartate 4-semialdehyde => (2S,4S)-4-Hydroxy-2,3,4,5-tetrahydrodipicolinate. L-Aspartate 4-semialdehyde + Pyruvate <=> (2S,4S)-4-Hydroxy-2,3,4,5-tetrahydrodipicolinate + H2O (R10147, EC 4.3.3.7). Catalysed by 4-hydroxy-tetrahydrodipicolinate synthase: dapA (HKX69_08995), HKX69_23455, dapA (HKX69_26535), HKX69_26655.
* (2S,4S)-4-Hydroxy-2,3,4,5-tetrahydrodipicolinate => 2,3,4,5-Tetrahydrodipicolinate. 2,3,4,5-Tetrahydrodipicolinate + NAD+ + H2O <=> (2S,4S)-4-Hydroxy-2,3,4,5-tetrahydrodipicolinate + NADH + H+ (R04198, EC 1.17.1.8). Catalysed by 4-hydroxy-tetrahydrodipicolinate reductase: HKX69_09020.
* (2S,4S)-4-Hydroxy-2,3,4,5-tetrahydrodipicolinate => 2,3,4,5-Tetrahydrodipicolinate. 2,3,4,5-Tetrahydrodipicolinate + NADP+ + H2O <=> (2S,4S)-4-Hydroxy-2,3,4,5-tetrahydrodipicolinate + NADPH + H+ (R04199, EC 1.17.1.8). Catalysed by 4-hydroxy-tetrahydrodipicolinate reductase: HKX69_09020.
* (S)-4-Hydroxymandelate => 4-Hydroxyphenylglyoxylate. (S)-4-Hydroxymandelate + Oxygen <=> 4-Hydroxyphenylglyoxylate + Hydrogen peroxide (R06633, EC 1.1.3.46). Catalysed by 4-hydroxymandelate oxidase: HKX69_01245.

## Other genes on the map
* HKX69_16080: aspartate-semialdehyde dehydrogenase [K00133; EC 1.2.1.11]
* HKX69_22755: aspartate-semialdehyde dehydrogenase [K00133; EC 1.2.1.11]
